# Cell wall organisation > pectin > rhamnogalacturonan I > modification and degradation

Organism: Tripterygium wilfordii
Source: MapMan bin assignment (PLAZA 5.0)

Cell wall organisation > pectin > rhamnogalacturonan I > modification and degradation > rhamnogalacturonan-I galactose oxidase (RUBY) (1):
- TWI56G0950

Cell wall organisation > pectin > rhamnogalacturonan I > modification and degradation > rhamnogalacturonan-I O-acetyltransferase (TBL) (3):
TWI73G0204, TWI59G0133, TWI09G0454

Cell wall organisation > pectin > rhamnogalacturonan I > modification and degradation > beta-galactosidase (BGAL) (22):
- TWI63G0025
- TWI60G1281
- TWI34G1582
- TWI79G1406
- TWI79G1281
- TWI32G1241
- TWI38G0112
- TWI31G1127
- TWI56G1427
- TWI31G0514
- TWI77G0592
- TWI31G0962
- TWI09G1220
- TWI53G0550
- TWI32G0902
- TWI73G0595
- TWI63G0711
- TWI09G0547
- TWI74G1190
- TWI31G0093
- TWI34G0341
- TWI53G1487

Cell wall organisation > pectin > rhamnogalacturonan I > modification and degradation > alpha-L-arabinofuranosidase activities (15):
- TWI09G0321
- TWI09G0571
- TWI23G0299
- TWI36G1269
- TWI36G1588
- TWI39G0089
- TWI53G1817
- TWI59G0340
- TWI59G0347
- TWI63G0900
- TWI73G0033
- TWI73G0960
- TWI74G0822
- TWI75G1306
- TWI77G1014

Cell wall organisation > pectin > rhamnogalacturonan I > modification and degradation > glycosyltransferase (MUCI70) (5):
TWI38G1633, TWI38G1287, TWI38G1982, TWI63G0171, TWI39G0116

Identifier: 21.3.2.2
Parent bin: Cell wall organisation > pectin > rhamnogalacturonan I
Child terms with annotated genes: Cell wall organisation > pectin > rhamnogalacturonan I > modification and degradation > rhamnogalacturonan-I galactose oxidase (RUBY) (1); Cell wall organisation > pectin > rhamnogalacturonan I > modification and degradation > rhamnogalacturonan-I O-acetyltransferase (TBL) (3); Cell wall organisation > pectin > rhamnogalacturonan I > modification and degradation > beta-galactosidase (BGAL) (22); Cell wall organisation > pectin > rhamnogalacturonan I > modification and degradation > alpha-L-arabinofuranosidase activities (15); Cell wall organisation > pectin > rhamnogalacturonan I > modification and degradation > glycosyltransferase (MUCI70) (5)
